One subsystem of EMBL GEMs Collimonas pratensis Ter91, a genome-scale metabolic model of Collimonas pratensis Ter91: 6 reactions and 6 genes.
The model file names no subsystems; reactions are grouped by the subsystem or pathway that their identifiers have in BiGG, VMH, KEGG or MetaCyc, so a group may be only a fragment of its pathway.

- 3-(4-Hydroxyphenyl)pyruvate + O2 → CO2 + Homogentisate in the cytosol. 4 Hydroxyphenylpyruvateoxygen oxidoreductase (EC 1.13.11.27), encoded by WP_061939637.1.
- O2 + Homogentisate → H+ + 4 Maleylacetoacetate in the cytosol. Homogentisateoxygen 1 2 oxidoreductase  decyclizing (EC 1.13.11.5), encoded by WP_061938213.1.
- 4 Maleylacetoacetate → 4 Fumarylacetoacetate in the cytosol. Maleylacetoacetate isomerase (EC 5.2.1.2), encoded by WP_061942993.1.
- H2O + 4 Fumarylacetoacetate → Acetoacetate + Fumarate + H+ in the cytosol. Fumarylacetoacetase (EC 3.7.1.2), encoded by WP_061938216.1.
- H2O + NAD+ + 2-Hydroxy-5-carboxymethylmuconate-Semialdehyde → 2 H+ + NADH + 5-Carboxymethyl-2-hydroxymuconate in the cytosol. 4 carboxy 2 hydroxymuconate 6 semialdehyde dehydrogenase (EC 1.2.1.60), no gene assigned.
- 2-Hydroxyhepta-2-4-dienedioate ⇌ 2-Oxohept-3-ene-1,7-dioate in the cytosol. 2-hydroxyhepta-2,4-diene-1,7-dioate isomerase, encoded by WP_061938898.1 or WP_061945744.1.

Subsystem: Tyrosine metabolism